Organism: Mus musculus (translated from human by orthology)
Evidence: text mining, prediction, high-throughput screens or automatic expansion of pathway diagrams; not curated as such by hand

Text-mined or predicted regulation:
1. Transcription factors without a cited paper, each regulates transcription of [this gene product]: Ctcf, E2f1, Fos, Foxa1, Gata2, Sox2, Stat1, Tal1, Tfap2c [PAZAR, DoRothEA confidence D]

Target: Lctl
Identifier: Q8K1F9
Protein name: Lactase-like protein